Organism: Micromonas commoda
Source: MapMan bin assignment (PLAZA 5.0)

Component SEC6 (1):
MCO11G044

Component SEC10 (1):
MCO10G270

MapMan bin: Vesicle trafficking > exocytic trafficking > Exocyst complex
Identifier: 22.5.1
Parent bin: Vesicle trafficking > exocytic trafficking
Child terms with annotated genes: Vesicle trafficking > exocytic trafficking > Exocyst complex > component SEC6 (1); Vesicle trafficking > exocytic trafficking > Exocyst complex > component SEC10 (1)
